Organism: Tenacibaculum maritimum NCIMB 2154. Proteins placed by automatic annotation (unreviewed entries).

Sub-pathway: 2-oxobutanoate from L-threonine
Step 1 of 1: threonine ammonia-lyase (EC 4.3.1.19). Genes: ilvA (MARIT_1431, A0A2H1E8Z4)
  L-threonine = 2-oxobutanoate + NH4(+) [RHEA:22108]

Sub-pathway: L-isoleucine from 2-oxobutanoate
Step 1 of 4: acetolactate synthase (EC 2.2.1.6). Genes: ilvI (MARIT_1428, A0A2H1E901), ilvH (MARIT_1429, A0A2H1EA30)
  2 pyruvate + H(+) = (2S)-2-acetolactate + CO2 [RHEA:25249]
Step 2 of 4: ketol-acid reductoisomerase (NADP(+)) (EC 1.1.1.86); ketol-acid reductoisomerase [NAD(P)(+)] (EC 1.1.1.383). Genes: ilvC (MARIT_1430, A0A2H1E9F8)
  (2R)-2,3-dihydroxy-3-methylbutanoate + NADP(+) = (2S)-2-acetolactate + NADPH + H(+) [RHEA:22068]
  (2R,3R)-2,3-dihydroxy-3-methylpentanoate + NADP(+) = (S)-2-ethyl-2-hydroxy-3-oxobutanoate + NADPH + H(+) [RHEA:13493]
Step 3 of 4: dihydroxy-acid dehydratase (EC 4.2.1.9). Genes: ilvD (MARIT_1427, A0A2H1E9V6)
  (2R,3R)-2,3-dihydroxy-3-methylpentanoate = (S)-3-methyl-2-oxopentanoate + H2O [RHEA:27694]
  (2R)-2,3-dihydroxy-3-methylbutanoate = 3-methyl-2-oxobutanoate + H2O [RHEA:24809]
Step 4 of 4: branched-chain-amino-acid transaminase (EC 2.6.1.42). Genes: ilvE (MARIT_0632, A0A2H1E6W8)
  L-leucine + 2-oxoglutarate = 4-methyl-2-oxopentanoate + L-glutamate [RHEA:18321]
  L-isoleucine + 2-oxoglutarate = (S)-3-methyl-2-oxopentanoate + L-glutamate [RHEA:24801]
  L-valine + 2-oxoglutarate = 3-methyl-2-oxobutanoate + L-glutamate [RHEA:24813]

Pathway: L-isoleucine biosynthesis (amino-acid biosynthesis) in Tenacibaculum maritimum NCIMB 2154.
